Organism: Marinicauda salina. Proteins placed by automatic annotation (unreviewed entries).

Sub-pathway: L-threonine from L-aspartate
Step 1 of 5: aspartate kinase (EC 2.7.2.4). Genes: DDZ18_11435 (A0A2U2BS21)
  L-aspartate + ATP = 4-phospho-L-aspartate + ADP [RHEA:23776]
Step 2 of 5: aspartate-semialdehyde dehydrogenase (EC 1.2.1.11). Genes: asd (DDZ18_01115, A0A2U2BW51)
  L-aspartate 4-semialdehyde + phosphate + NADP(+) = 4-phospho-L-aspartate + NADPH + H(+) [RHEA:24284]
Step 4 of 5: homoserine kinase (EC 2.7.1.39). Genes: thrB (DDZ18_00125, A0A2U2BVP1)
  L-homoserine + ATP = O-phospho-L-homoserine + ADP + H(+) [RHEA:13985]

Pathway: L-threonine biosynthesis (amino-acid biosynthesis) in Marinicauda salina.
